Organism: Brachypodium distachyon
Source: PlantRegMap
Method: promoter scan with the factor's binding motif, no further support

Genes with the motif in their promoter (857):
Bradi3g36270 Bradi5g02885 Bradi3g40343 Bradi4g18369 Bradi5g07810 Bradi3g23055 Bradi2g62470 Bradi3g37047 Bradi1g15950 Bradi3g03870 Bradi1g08440 Bradi3g52102 Bradi1g43451 Bradi2g07470 Bradi4g13327 Bradi1g02030 Bradi3g32036 Bradi4g26260 Bradi5g03162 Bradi2g44700 Bradi1g64210 Bradi4g40400 Bradi3g01620 Bradi5g12530 Bradi4g24670
Bradi2g24810 Bradi2g08527 Bradi1g12140 Bradi4g16901 Bradi1g59310 Bradi4g30240 Bradi1g18890 Bradi1g28830 Bradi4g16010 Bradi3g16920 Bradi3g55940 Bradi3g05115 Bradi1g51240 Bradi1g76340 Bradi3g46728 Bradi3g22502 Bradi1g06150 Bradi2g47140 Bradi2g25533 Bradi4g01747 Bradi3g27150 Bradi2g00783 Bradi1g18360 Bradi3g13170 Bradi2g36875
Bradi1g07830 Bradi5g25376 Bradi1g05500 Bradi4g03293 Bradi1g58592 Bradi4g35140 Bradi3g38797 Bradi3g38702 Bradi4g13760 Bradi4g42500 Bradi1g56680 Bradi4g33740 Bradi1g03840 Bradi5g07190 Bradi3g31913 Bradi3g42110 Bradi3g18330 Bradi5g26270 Bradi2g22520 Bradi2g50580 Bradi3g36174 Bradi2g61880 Bradi1g28795 Bradi1g52120 Bradi1g60840
Bradi3g28130 Bradi2g06135 Bradi3g50220 Bradi1g33290 Bradi1g69463 Bradi2g40800 Bradi5g11876 Bradi4g15200 Bradi1g30230 Bradi2g58170 Bradi2g26870 Bradi3g57520 Bradi2g51230 Bradi5g25300 Bradi3g31430 Bradi4g26627 Bradi1g14850 Bradi5g14341 Bradi4g27620 Bradi4g30940 Bradi1g66205 Bradi3g07070 Bradi4g29920 Bradi4g07167 Bradi5g20990
Bradi2g44854 Bradi4g37650 Bradi1g10130 Bradi2g48547 Bradi1g77865 Bradi4g08741 Bradi1g18860 Bradi3g14221 Bradi1g08740 Bradi2g19710 Bradi1g03827 Bradi4g09410 Bradi2g62490 Bradi3g24793 Bradi3g15598 Bradi4g35100 Bradi1g56620 Bradi2g61017 Bradi2g06340 Bradi2g28143 Bradi3g01143 Bradi3g39800 Bradi1g21610 Bradi1g37826 Bradi5g19990
Bradi2g51490 Bradi5g14307 Bradi1g05116 Bradi4g18013 Bradi2g25745 Bradi3g44950 Bradi3g47010 Bradi3g26910 Bradi2g30540 Bradi5g01935 Bradi3g06140 Bradi4g07050 Bradi5g08707 Bradi2g23705 Bradi1g35442 Bradi3g42657 Bradi2g60250 Bradi1g29060 Bradi1g66310 Bradi1g25095 Bradi5g14470 Bradi3g10200 Bradi3g55960 Bradi4g11614 Bradi1g25100
Bradi2g07730 Bradi1g55460 Bradi5g25810 Bradi2g49182 Bradi2g43690 Bradi4g21747 Bradi3g37551 Bradi4g17405 Bradi2g61490 Bradi4g02665 Bradi3g04020 Bradi2g42806 Bradi3g35400 Bradi1g45732 Bradi2g06555 Bradi4g21811 Bradi3g10773 Bradi1g05983 Bradi1g26550 Bradi4g43770 Bradi4g09860 Bradi1g78180 Bradi2g04303 Bradi4g16238 Bradi3g36465
Bradi3g44071 Bradi1g16490 Bradi4g43322 Bradi3g30701 Bradi4g27880 Bradi4g05897 Bradi3g40759 Bradi3g17519 Bradi4g04105 Bradi4g02324 Bradi4g43823 Bradi2g51240 Bradi2g09380 Bradi1g01930 Bradi5g09623 Bradi2g38020 Bradi3g38480 Bradi1g47393 Bradi2g04230 Bradi4g09920 Bradi2g53960 Bradi1g52440 Bradi2g01620 Bradi5g16160 Bradi2g07790
Bradi4g33920 Bradi1g04625 Bradi3g18070 Bradi1g42410 Bradi3g31090 Bradi4g25520 Bradi2g02297 Bradi3g14820 Bradi3g28076 Bradi1g02306 Bradi1g69510 Bradi4g33785 Bradi2g09777 Bradi5g11135 Bradi1g64823 Bradi3g16890 Bradi1g09270 Bradi4g31310 Bradi3g09702 Bradi1g71800 Bradi1g56531 Bradi1g57132 Bradi3g36250 Bradi3g40210 Bradi2g09090
Bradi2g12810 Bradi3g09670 Bradi1g50530 Bradi2g59850 Bradi1g25497 Bradi3g34540 Bradi1g13140 Bradi3g29950 Bradi4g01290 Bradi1g33505 Bradi1g33900 Bradi2g49500 Bradi2g41675 Bradi1g22560 Bradi4g19615 Bradi1g45985 Bradi4g09253 Bradi4g30260 Bradi3g11016 Bradi3g51040 Bradi3g14590 Bradi1g05306 Bradi1g33903 Bradi2g17330 Bradi1g78050
Bradi1g52567 Bradi1g74922 Bradi3g30070 Bradi2g12980 Bradi1g54800 Bradi1g73870 Bradi4g09850 Bradi3g27197 Bradi4g37710 Bradi2g51500 Bradi2g30805 Bradi1g52360 Bradi1g29485 Bradi3g48110 Bradi4g03710 Bradi2g36937 Bradi2g55213 Bradi4g18730 Bradi4g19796 Bradi1g48460 Bradi2g03460 Bradi3g28120 Bradi2g01112 Bradi1g41947 Bradi2g47520
Bradi3g13680 Bradi1g11435 Bradi3g30547 Bradi4g33970 Bradi3g49570 Bradi1g52670 Bradi2g09510 Bradi2g02870 Bradi3g28358 Bradi2g61777 Bradi3g14230 Bradi2g56380 Bradi3g15380 Bradi3g38990 Bradi1g28540 Bradi1g42031 Bradi2g02900 Bradi1g40985 Bradi3g11990 Bradi2g58860 Bradi2g42100 Bradi4g09417 Bradi3g46830 Bradi1g78020 Bradi3g45180
Bradi3g18546 Bradi4g26782 Bradi2g27908 Bradi4g00980 Bradi1g56700 Bradi1g21640 Bradi1g61220 Bradi2g31640 Bradi2g22750 Bradi2g01610 Bradi2g19160 Bradi1g26217 Bradi5g13280 Bradi1g44870 Bradi4g22230 Bradi2g19415 Bradi2g55217 Bradi2g02868 Bradi1g22510 Bradi5g26500 Bradi2g12835 Bradi4g03961 Bradi3g41875 Bradi4g05760 Bradi2g31580
Bradi3g37920 Bradi2g11020 Bradi3g32730 Bradi1g65540 Bradi1g23980 Bradi5g10470 Bradi2g00456 Bradi1g26920 Bradi5g07220 Bradi2g27340 Bradi1g55620 Bradi4g28711 Bradi2g41260 Bradi1g57480 Bradi4g29500 Bradi1g51830 Bradi1g62855 Bradi3g17460 Bradi2g56607 Bradi1g67570 Bradi1g22840 Bradi3g13200 Bradi4g24287 Bradi5g20960 Bradi3g17842
Bradi1g52735 Bradi1g36580 Bradi2g46700 Bradi1g63605 Bradi4g26130 Bradi2g05832 Bradi2g54570 Bradi4g33288 Bradi1g77500 Bradi1g51850 Bradi1g02040 Bradi3g28367 Bradi3g15595 Bradi3g43677 Bradi4g01526 Bradi4g25276 Bradi4g43780 Bradi2g19040 Bradi2g56662 Bradi1g32770 Bradi2g52130 Bradi1g06280 Bradi2g23940 Bradi2g25905 Bradi3g52447
Bradi3g02510 Bradi2g07275 Bradi4g29520 Bradi4g05370 Bradi2g33545 Bradi3g33690 Bradi3g45005 Bradi1g29167 Bradi5g11082 Bradi1g34857 Bradi2g61000 Bradi3g29087 Bradi1g02540 Bradi3g48097 Bradi1g03605 Bradi1g76296 Bradi1g01172 Bradi1g28790 Bradi1g04830 Bradi4g09437 Bradi2g46660 Bradi2g44600 Bradi4g35720 Bradi4g16480 Bradi1g65610
Bradi5g15510 Bradi3g17400 Bradi4g12180 Bradi5g21130 Bradi1g12410 Bradi2g54206 Bradi2g42160 Bradi1g73100 Bradi2g12590 Bradi5g07750 Bradi4g31050 Bradi5g21710 Bradi4g05469 Bradi3g02800 Bradi3g53290 Bradi3g49260 Bradi1g43680 Bradi1g26380 Bradi4g24650 Bradi3g33490 Bradi3g00697 Bradi4g35570 Bradi1g19777 Bradi4g29616 Bradi2g40890
Bradi3g53334 Bradi4g02553 Bradi4g04508 Bradi4g05386 Bradi3g43230 Bradi3g33735 Bradi2g35494 Bradi3g17850 Bradi2g40492 Bradi1g52500 Bradi2g44987 Bradi2g04637 Bradi3g18830 Bradi4g45190 Bradi3g05800 Bradi4g29650 Bradi2g45053 Bradi3g11520 Bradi3g47800 Bradi1g13226 Bradi4g23682 Bradi1g38250 Bradi4g37420 Bradi2g02203 Bradi3g50630
Bradi3g57600 Bradi3g19380 Bradi2g19293 Bradi1g30550 Bradi5g10357 Bradi2g46010 Bradi3g50040 Bradi2g14138 Bradi2g16710 Bradi2g41570 Bradi3g40110 Bradi5g22100 Bradi1g68620 Bradi3g09017 Bradi2g35950 Bradi1g69044 Bradi4g40590 Bradi5g22200 Bradi5g24680 Bradi3g17900 Bradi2g03130 Bradi3g55890 Bradi2g38978 Bradi3g17960 Bradi3g47456
Bradi5g23973 Bradi2g12080 Bradi3g36402 Bradi2g19030 Bradi3g09010 Bradi1g70540 Bradi3g00857 Bradi3g28977 Bradi1g62800 Bradi3g54300 Bradi3g30580 Bradi1g19310 Bradi2g14132 Bradi1g51770 Bradi5g07901 Bradi3g19861 Bradi3g49747 Bradi1g45361 Bradi1g77850 Bradi1g03730 Bradi5g26140 Bradi2g25010 Bradi3g31040 Bradi1g65870 Bradi1g52350
Bradi2g37180 Bradi2g11610 Bradi2g25160 Bradi1g64978 Bradi1g49047 Bradi4g40490 Bradi3g12810 Bradi2g21444 Bradi1g07430 Bradi3g36335 Bradi2g39493 Bradi3g21280 Bradi4g07847 Bradi2g28095 Bradi1g13190 Bradi3g53560 Bradi5g03455 Bradi3g51120 Bradi4g12883 Bradi2g45050 Bradi2g21837 Bradi3g01577 Bradi1g64226 Bradi2g07560 Bradi4g38800
Bradi1g24753 Bradi4g21436 Bradi2g52270 Bradi3g26084 Bradi2g19290 Bradi1g74630 Bradi1g27191 Bradi1g17098 Bradi4g02925 Bradi4g36730 Bradi4g35200 Bradi3g59718 Bradi2g10758 Bradi4g23367 Bradi4g14150 Bradi2g05200 Bradi1g70700 Bradi4g07630 Bradi4g23180 Bradi1g30222 Bradi1g04690 Bradi3g50883 Bradi1g26526 Bradi3g23076 Bradi2g45983
Bradi3g16360 Bradi2g17899 Bradi2g24160 Bradi2g48790 Bradi3g05060 Bradi5g01737 Bradi2g22923 Bradi1g66177 Bradi1g13250 Bradi4g32220 Bradi1g09220 Bradi5g16660 Bradi3g48815 Bradi2g50895 Bradi1g12670 Bradi1g71360 Bradi1g65400 Bradi3g07480 Bradi3g33730 Bradi3g35560 Bradi4g39302 Bradi3g36577 Bradi3g41735 Bradi5g23651 Bradi2g08600
Bradi1g20360 Bradi1g05390 Bradi1g53650 Bradi3g05500 Bradi2g04690 Bradi2g13645 Bradi3g28200 Bradi1g49330 Bradi2g03985 Bradi2g26987 Bradi1g12377 Bradi4g23227 Bradi3g51520 Bradi4g40710 Bradi1g23513 Bradi4g17583 Bradi3g53341 Bradi3g21360 Bradi2g18491 Bradi4g15010 Bradi2g14353 Bradi2g13072 Bradi1g29611 Bradi5g00961 Bradi2g40052
Bradi1g61470 Bradi2g23882 Bradi4g01700 Bradi2g48150 Bradi1g15201 Bradi4g31480 Bradi3g49355 Bradi2g50125 Bradi4g13060 Bradi2g00772 Bradi4g00940 Bradi5g16655 Bradi1g27807 Bradi4g02950 Bradi1g59440 Bradi1g49470 Bradi1g05208 Bradi2g23390 Bradi3g42790 Bradi1g21966 Bradi3g53361 Bradi1g72920 Bradi2g22680 Bradi1g50660 Bradi4g07040
Bradi3g57910 Bradi3g09710 Bradi3g59480 Bradi2g38890 Bradi5g11360 Bradi1g52660 Bradi3g41320 Bradi3g14330 Bradi5g22175 Bradi3g46220 Bradi1g02517 Bradi5g22220 Bradi2g19214 Bradi2g43797 Bradi2g47952 Bradi3g58150 Bradi3g57000 Bradi1g02630 Bradi3g41730 Bradi1g46547 Bradi3g07242 Bradi2g25677 Bradi1g46420 Bradi2g37740 Bradi1g52170
Bradi4g22988 Bradi1g15780 Bradi1g66731 Bradi2g11990 Bradi1g59990 Bradi1g70705 Bradi1g21420 Bradi3g46737 Bradi5g08853 Bradi1g26736 Bradi5g11100 Bradi1g06050 Bradi5g13241 Bradi1g57505 Bradi2g59910 Bradi3g59490 Bradi2g55240 Bradi2g38030 Bradi1g04990 Bradi2g05777 Bradi1g11270 Bradi1g49950 Bradi4g22785 Bradi2g07543 Bradi1g25564
Bradi2g37230 Bradi5g08857 Bradi5g18290 Bradi2g55490 Bradi1g11573 Bradi2g40807 Bradi4g12809 Bradi2g59124 Bradi1g58160 Bradi3g43810 Bradi3g30075 Bradi1g51817 Bradi1g78170 Bradi1g77590 Bradi4g36077 Bradi4g16674 Bradi1g03700 Bradi2g16647 Bradi4g05400 Bradi1g77791 Bradi5g07380 Bradi2g12150 Bradi1g51800 Bradi1g50130 Bradi1g05980
Bradi4g08560 Bradi1g51520 Bradi3g18930 Bradi1g07760 Bradi4g41377 Bradi3g33728 Bradi3g55970 Bradi2g12420 Bradi5g01389 Bradi3g13494 Bradi1g26912 Bradi3g45260 Bradi4g08930 Bradi4g15090 Bradi1g43220 Bradi1g34190 Bradi1g47581 Bradi4g18870 Bradi4g45200 Bradi3g46140 Bradi4g13200 Bradi5g24268 Bradi1g32671 Bradi1g34257 Bradi4g38030
Bradi5g21110 Bradi1g52180 Bradi3g51050 Bradi4g26125 Bradi3g25996 Bradi5g00720 Bradi2g21850 Bradi2g47510 Bradi2g13297 Bradi2g11807 Bradi2g26121 Bradi1g34225 Bradi4g38220 Bradi1g09225 Bradi1g20310 Bradi1g39190 Bradi4g11330 Bradi2g08810 Bradi3g35160 Bradi1g60552 Bradi3g54047 Bradi2g62237 Bradi2g15147 Bradi3g29797 Bradi1g22250
Bradi3g48281 Bradi4g08085 Bradi5g20300 Bradi2g21170 Bradi2g25250 Bradi4g36190 Bradi1g25175 Bradi2g15965 Bradi1g26740 Bradi1g29723 Bradi4g07527 Bradi1g65433 Bradi1g30220 Bradi4g05210 Bradi2g12160 Bradi5g17075 Bradi4g42817 Bradi2g18410 Bradi5g21370 Bradi3g18840 Bradi3g33352 Bradi2g44170 Bradi4g28165 Bradi1g01250 Bradi3g10593
Bradi1g19800 Bradi1g75087 Bradi5g11130 Bradi1g35990 Bradi5g03264 Bradi1g49050 Bradi5g09281 Bradi1g06030 Bradi1g62945 Bradi2g25590 Bradi1g30400 Bradi3g06160 Bradi3g22560 Bradi2g15152 Bradi4g19130 Bradi3g21460 Bradi3g25930 Bradi1g37410 Bradi3g40250 Bradi5g15500 Bradi1g06907 Bradi1g46330 Bradi3g40596 Bradi2g53970 Bradi3g41770
Bradi1g01170 Bradi3g60697 Bradi1g56533 Bradi2g32250 Bradi4g39870 Bradi2g29342 Bradi1g58580 Bradi1g29350 Bradi3g38560 Bradi3g53520 Bradi3g26680 Bradi3g15320 Bradi2g07640 Bradi3g45040 Bradi3g16170 Bradi5g00630 Bradi3g04552 Bradi1g26337 Bradi3g04773 Bradi4g04720 Bradi3g34732 Bradi2g45830 Bradi3g51680 Bradi2g51990 Bradi1g27197
Bradi3g07275 Bradi4g34924 Bradi5g25560 Bradi3g41680 Bradi2g22490 Bradi5g14335 Bradi2g58987 Bradi3g37290 Bradi2g34580 Bradi4g18491 Bradi1g46192 Bradi4g24967 Bradi3g40520 Bradi1g48325 Bradi3g40460 Bradi1g03610 Bradi1g18428 Bradi3g28030 Bradi4g06942 Bradi5g19940 Bradi2g40516 Bradi3g41284 Bradi3g41377 Bradi1g57147 Bradi3g26750
Bradi5g10432 Bradi4g20992 Bradi2g41680 Bradi1g02890 Bradi4g17464 Bradi1g58540 Bradi2g44340

Regulon: Bradi4g39630 targets
